Gluconeogenesis in Haloechinothrix aidingensis

Class: Carbohydrate biosynthesis. Proteins placed by automatic annotation (unreviewed entries).

Member: phosphoenolpyruvate carboxykinase (GTP) (EC 4.1.1.32). Genes: pckG (H0B56_00215, A0A837ZV46)
  oxaloacetate + GTP = phosphoenolpyruvate + GDP + CO2 [RHEA:10388]
Member: fructose-bisphosphatase (EC 3.1.3.11). Genes: glpX (H0B56_07630, A0A838A6E0)
  beta-D-fructose 1,6-bisphosphate + H2O = beta-D-fructose 6-phosphate + phosphate [RHEA:11064]
Member: glucose-6-phosphate isomerase (EC 5.3.1.9). Genes: pgi (H0B56_16675, A0A838ADB8)
  alpha-D-glucose 6-phosphate = beta-D-fructose 6-phosphate [RHEA:11816]
Member: triose-phosphate isomerase (EC 5.3.1.1). Genes: tpiA (H0B56_10405, A0A838A3S9)
  D-glyceraldehyde 3-phosphate = dihydroxyacetone phosphate [RHEA:18585]
